# Carbon fixation in photosynthetic organisms - Tepidanaerobacter acetatoxydans Re1
KEGG pathway tae00710
Organism: Tepidanaerobacter acetatoxydans Re1 (Prokaryotes > Bacteria > Clostridia > Tepidanaerobacter)
Projected from a reference pathway through KEGG orthologs, so not all of it need apply to this organism.
Class: Metabolism > Energy metabolism

[Reductive pentose phosphate cycle (Calvin cycle) (module M00165, partly present)]
1) CO2 + D-Ribulose 1,5-bisphosphate => 3-Phospho-D-glycerate. Reaction R00024. No gene is listed for this step.
2) 3-Phospho-D-glycerate => 3-Phospho-D-glyceroyl phosphate. ATP + 3-Phospho-D-glycerate <=> ADP + 3-Phospho-D-glyceroyl phosphate (R01512, EC 2.7.2.3). Catalysed by phosphoglycerate kinase: pgk (TepiRe1_2128).
3) 3-Phospho-D-glyceroyl phosphate => D-Glyceraldehyde 3-phosphate. D-Glyceraldehyde 3-phosphate + Orthophosphate + NAD+ <=> 3-Phospho-D-glyceroyl phosphate + NADH + H+ (R01061, EC 1.2.1.12). Catalysed by glyceraldehyde 3-phosphate dehydrogenase (phosphorylating): gapA (TepiRe1_2130).
4) D-Glyceraldehyde 3-phosphate <=> Glycerone phosphate (R01015, EC 5.3.1.1). Catalysed by triosephosphate isomerase (TIM): tpiA (TepiRe1_2127).
5) D-Glyceraldehyde 3-phosphate + Glycerone phosphate => D-Fructose 1,6-bisphosphate. D-Fructose 1,6-bisphosphate <=> Glycerone phosphate + D-Glyceraldehyde 3-phosphate (R01068, EC 4.1.2.13). Catalysed by fructose-bisphosphate aldolase, class II: TepiRe1_0298, fba (TepiRe1_1813), TepiRe1_2307, fba (TepiRe1_2740).
6) D-Fructose 1,6-bisphosphate => D-Fructose 6-phosphate. Reaction R00762. No gene is listed for this step.
7) D-Fructose 6-phosphate + D-Glyceraldehyde 3-phosphate <=> D-Erythrose 4-phosphate + D-Xylulose 5-phosphate (R01067, EC 2.2.1.1). Catalysed by transketolase: TepiRe1_1797, TepiRe1_1798, TepiRe1_2104, TepiRe1_2105, TepiRe1_2251, TepiRe1_2252.
8) D-Erythrose 4-phosphate + Glycerone phosphate => Sedoheptulose 1,7-bisphosphate. Sedoheptulose 1,7-bisphosphate <=> Glycerone phosphate + D-Erythrose 4-phosphate (R01829, EC 4.1.2.13). Catalysed by fructose-bisphosphate aldolase, class II: TepiRe1_0298, fba, TepiRe1_2307.
9) From the product of step 7: D-Erythrose 4-phosphate + D-Fructose 6-phosphate => Sedoheptulose 7-phosphate + D-Glyceraldehyde 3-phosphate. Sedoheptulose 7-phosphate + D-Glyceraldehyde 3-phosphate <=> D-Erythrose 4-phosphate + D-Fructose 6-phosphate (R08575, EC 2.2.1.2). Catalysed by transaldolase: tal (TepiRe1_1084).
10) From the product of step 8: Sedoheptulose 1,7-bisphosphate => Sedoheptulose 7-phosphate. Reaction R01845. No gene is listed for this step.
11) Sedoheptulose 7-phosphate + D-Glyceraldehyde 3-phosphate <=> D-Ribose 5-phosphate + D-Xylulose 5-phosphate (R01641, EC 2.2.1.1). Catalysed by transketolase: TepiRe1_1797, TepiRe1_1798, TepiRe1_2104, TepiRe1_2105, TepiRe1_2251, TepiRe1_2252.
12) D-Ribose 5-phosphate <=> D-Ribulose 5-phosphate (R01056, EC 5.3.1.6). Catalysed by ribose 5-phosphate isomerase B: ywlF (TepiRe1_2274), TepiRe1_2386.
13) From the product of step 11: D-Xylulose 5-phosphate => D-Ribulose 5-phosphate. D-Ribulose 5-phosphate <=> D-Xylulose 5-phosphate (R01529, EC 5.1.3.1). Catalysed by ribulose-phosphate 3-epimerase: rpe (TepiRe1_1573).
14) D-Ribulose 5-phosphate => D-Ribulose 1,5-bisphosphate. Reaction R01523. No gene is listed for this step.

[Further reactions]
Pyruvate => Phosphoenolpyruvate. ATP + Pyruvate + Orthophosphate <=> AMP + Phosphoenolpyruvate + Diphosphate (R00206, EC 2.7.9.1). Catalysed by pyruvate, orthophosphate dikinase: ppdK (TepiRe1_1218).
Oxaloacetate => Phosphoenolpyruvate. ATP + Oxaloacetate <=> ADP + Phosphoenolpyruvate + CO2 (R00341, EC 4.1.1.49). Catalysed by phosphoenolpyruvate carboxykinase (ATP): pckA (TepiRe1_0184).

[Compounds on the reference map, across all species]
H2O; CO2; Pyruvate; Oxaloacetate; L-Alanine; L-Aspartate; Phosphoenolpyruvate; D-Fructose 6-phosphate; Glycerone phosphate; D-Ribose 5-phosphate; D-Glyceraldehyde 3-phosphate; (S)-Malate; 3-Phospho-D-glycerate; D-Ribulose 5-phosphate; D-Xylulose 5-phosphate; 3-Phospho-D-glyceroyl phosphate; D-Erythrose 4-phosphate; D-Fructose 1,6-bisphosphate; Sedoheptulose 1,7-bisphosphate; D-Ribulose 1,5-bisphosphate; Sedoheptulose 7-phosphate

[Related pathways]
Glycolysis / Gluconeogenesis; Phenylalanine, tyrosine and tryptophan biosynthesis; Glyoxylate and dicarboxylate metabolism; Other carbon fixation pathways
